Selenocysteinyl-tRNA(Sec) biosynthesis in Polynucleobacter campilacus

Class: Aminoacyl-tRNA biosynthesis. Proteins placed by automatic annotation (unreviewed entries).

Sub-pathway: L-seryl-tRNA(Sec) from L-serine and tRNA(Sec)
Step 1 of 1: serine--tRNA ligase (EC 6.1.1.11). Genes: serS (CBI31_01945, A0A254PXL0)
  tRNA(Sec) + L-serine + ATP = L-seryl-tRNA(Sec) + AMP + diphosphate + H(+) [RHEA:42580]
  tRNA(Ser) + L-serine + ATP = L-seryl-tRNA(Ser) + AMP + diphosphate + H(+) [RHEA:12292]
